Protein sumoylation in Wickerhamiella sorbophila

Class: Protein modification. Proteins placed by automatic annotation (unreviewed entries).

Other members. Genes: B9G98_01295 (A0A2T0FFB8), B9G98_02589 (A0A2T0FJ53), B9G98_03492 (A0A2T0FLL6)
